# Photosynthesis > photophosphorylation > chlororespiration > NADH dehydrogenase-like (NDH) complex > subcomplex A

Organism: Pisum sativum
Source: MapMan bin assignment (PLAZA 5.0)

Photosynthesis > photophosphorylation > chlororespiration > NADH dehydrogenase-like (NDH) complex > subcomplex A > component NdhH (3):
- Psat0s6989g0240
- Psat1g050080
- Psat7g150960

Photosynthesis > photophosphorylation > chlororespiration > NADH dehydrogenase-like (NDH) complex > subcomplex A > component NdhI (6):
Psat3g095000, Psat6g140600, Psat0s6989g0200, Psat1g104880, Psat4g190120, Psat6g140640

Photosynthesis > photophosphorylation > chlororespiration > NADH dehydrogenase-like (NDH) complex > subcomplex A > component NdhL (1):
Psat7g082600

Photosynthesis > photophosphorylation > chlororespiration > NADH dehydrogenase-like (NDH) complex > subcomplex A > component NdhM (1):
Psat5g084400

Photosynthesis > photophosphorylation > chlororespiration > NADH dehydrogenase-like (NDH) complex > subcomplex A > component NdhN (1):
- Psat5g145240

Photosynthesis > photophosphorylation > chlororespiration > NADH dehydrogenase-like (NDH) complex > subcomplex A > component NdhO (1):
Psat5g062800

Identifier: 1.1.8.1.2
Parent bin: Photosynthesis > photophosphorylation > chlororespiration > NADH dehydrogenase-like (NDH) complex
Child terms with annotated genes: Photosynthesis > photophosphorylation > chlororespiration > NADH dehydrogenase-like (NDH) complex > subcomplex A > component NdhH (3); Photosynthesis > photophosphorylation > chlororespiration > NADH dehydrogenase-like (NDH) complex > subcomplex A > component NdhI (6); Photosynthesis > photophosphorylation > chlororespiration > NADH dehydrogenase-like (NDH) complex > subcomplex A > component NdhL (1); Photosynthesis > photophosphorylation > chlororespiration > NADH dehydrogenase-like (NDH) complex > subcomplex A > component NdhM (1); Photosynthesis > photophosphorylation > chlororespiration > NADH dehydrogenase-like (NDH) complex > subcomplex A > component NdhN (1); Photosynthesis > photophosphorylation > chlororespiration > NADH dehydrogenase-like (NDH) complex > subcomplex A > component NdhO (1)
